Organism: Metallosphaera hakonensis JCM 8857 = DSM 7519. Proteins placed by automatic annotation (unreviewed entries).

Member: methylisocitrate lyase (EC 4.1.3.30). Genes: prpB (DFR87_05405, A0A2U9IT43)
  (2S,3R)-3-hydroxybutane-1,2,3-tricarboxylate = pyruvate + succinate [RHEA:16809]

Pathway: propanoate degradation (organic acid metabolism) in Metallosphaera hakonensis JCM 8857 = DSM 7519.
